D-ribose degradation in Actinacidiphila alni

Class: Carbohydrate metabolism. Proteins placed by automatic annotation (unreviewed entries).

Sub-pathway: D-ribose 5-phosphate from beta-D-ribopyranose
Step 2 of 2: ribokinase (EC 2.7.1.15). Genes: rbsK (SAMN05216251_102397, A0A1I1ZBY4)
  D-ribose + ATP = D-ribose 5-phosphate + ADP + H(+) [RHEA:13697]
